Organism: Cenchrus purpureus
Source: MapMan bin assignment (PLAZA 5.0)

Genes assigned to this bin (3):
- GWHGAORA026578
- GWHGAORA054935
- GWHGAORA054926

MapMan bin: Protein homeostasis > ubiquitin-proteasome system > ubiquitin-fold protein deconjugation > RUB deconjugation > COP9 signalosome complex > component CSN4
Identifier: 19.2.3.3.1.4
Parent bin: Protein homeostasis > ubiquitin-proteasome system > ubiquitin-fold protein deconjugation > RUB deconjugation > COP9 signalosome complex
